FAD biosynthesis in [Clostridium] asparagiforme DSM 15981

Class: Cofactor biosynthesis. Proteins placed by automatic annotation (unreviewed entries).

Sub-pathway: FAD from FMN
Step 1 of 1: FAD synthase (EC 2.7.7.2); riboflavin kinase (EC 2.7.1.26). Genes: ribF (CLOSTASPAR_03899, C0D3Q8)
  FMN + ATP + H(+) = FAD + diphosphate [RHEA:17237]
  riboflavin + ATP = FMN + ADP + H(+) [RHEA:14357]
